A KEGG organism pathway
Organism: Acinonyx jubatus (cheetah) (Eukaryotes > Animals > Mammals > Carnivora)
Projected from a reference pathway through KEGG orthologs, so not all of it need apply to this organism.

[Interactions and regulation (reference wiring, genes placed by orthology)]
- CSF1 activates CSF1R.
- CSF1R indirectly activates GRB2 and PIK3R2 group (PIK3R2, PIK3R3, PIK3R1, PIK3CA, PIK3CB, PIK3CD).
- GRB2 indirectly activates MAPK3/MAPK1.
- PIK3R2 group indirectly activates AKT3/AKT2/AKT1.
- IFNG activates IFNGR1/IFNGR2.
- IFNGR1/IFNGR2 indirectly activates STAT1.
- STAT1 indirectly inhibits TRAF6/TRAF2.
- TRAF6/TRAF2 activates the complex of MAP3K7 + TAB1/TAB2.
- TRAF6/TRAF2 binds LCK/FYN and GAB2.
- TRAF6/TRAF2 indirectly activates RAC1 and MAP3K14.
- LCK/FYN indirectly activates PIK3R2 group.
- MAP3K14 activates CHUK by phosphorylation.
- CHUK activates NFKB2 by phosphorylation.
- NFKB2 induces expression of NFATC1 and IFNB1.
- GAB2 binds PLCG2.
- RAC1 activates NOX1 group (NOX1, NCF2, NCF1, NCF4, 113604395 [CYBA]).
- IL1A/IL1B activates IL1R1.
- IL1R1 indirectly activates TRAF6/TRAF2.
- CYLD inhibits TRAF6/TRAF2.
- CYLD binds SQSTM1.
- SQSTM1 binds TRAF6/TRAF2.
- TNF activates TNFRSF1A.
- TNFRSF1A activates TRAF6/TRAF2.
- TGFB1/TGFB2 activates TGFBR1/TGFBR2.
- TNFRSF11B inhibits TNFSF11.
- TNFSF11 activates TNFRSF11A.
- TNFRSF11A activates TRAF6/TRAF2.
- TNFRSF11A indirectly activates BTK/TEC.
- TNFRSF11A indirectly activates FCGR1A/FCGR2B/FCGR3A and TYROBP by phosphorylation.
- BTK/TEC activates PLCG2 by phosphorylation.
- BTK/TEC binds BLNK/LCP2.
- BLNK/LCP2 binds PLCG2.
- FHL2 inhibits TRAF6/TRAF2.
- MAP3K7 indirectly activates MAP2K1, MAP2K6 and MAP2K7 by phosphorylation.
- MAP3K7 activates IKBKB by phosphorylation.
- IKBKB phosphorylates NFKBIA.
- NFKBIA dissociates from NFKB1/RELA.
- NFKB1/RELA induces expression of NFATC1 and IFNB1.
- MAP2K6 activates MAPK14 group (MAPK14, MAPK13, MAPK12, MAPK11) by phosphorylation.
- MAPK14 group activates FOS group (FOS, FOSL1, FOSL2, FOSB, JUN, JUND, JUNB) by phosphorylation.
- FOS group induces expression of NFATC1, IFNB1, CTSK, ACP5, CALCR and ITGB3.
- MAP2K7 activates MAPK9/MAPK10/MAPK8 by phosphorylation.
- MAPK9/MAPK10/MAPK8 activates FOS group by phosphorylation.
- The complex of OSCAR + FCGR1A/FCGR2B/FCGR3A binds SYK.
- SYK activates BLNK/LCP2 by phosphorylation.
- The complex of TREM2 group (TREM2, SIRPA, 106985962 [SIRPA_B1_G], 106986020 [SIRPA_B1_G], 106989612 [SIRPA_B1_G], 106989613 [SIRPA_B1_G]) + TYROBP binds SYK.
- Hydrogen peroxide indirectly activates MAPK14 group and MAPK9/MAPK10/MAPK8.
- PPP3CB group (PPP3CB, PPP3CC, PPP3CA, PPP3R1, PPP3R2) activates NFATC1 by dephosphorylation.
- NFATC1 induces expression of CTSK, ACP5, CALCR and ITGB3.
- IFNB1 activates IFNAR1/IFNAR2.
- IFNAR1/IFNAR2 binds JAK1/TYK2.
- JAK1/TYK2 activates STAT1/STAT2 by phosphorylation.
- STAT1/STAT2 binds IRF9.
- IRF9 indirectly inhibits FOS.
- SOCS1/SOCS3 binds JAK1/TYK2.
- CAMK4 activates CREB1 by phosphorylation.
- CREB1 induces expression of CTSK, ACP5, CALCR, ITGB3 and FOS.
- PPARG induces expression of FOS.

[Genes]
- PIK3CA (106973880): phosphatidylinositol 4,5-bisphosphate 3-kinase catalytic subunit alpha isoform [K00922; EC 2.7.1.153]
- PIK3CB (106984265): phosphatidylinositol 4,5-bisphosphate 3-kinase catalytic subunit beta isoform isoform X1 [K00922; EC 2.7.1.153]
- PIK3CD (106984896): phosphatidylinositol 4,5-bisphosphate 3-kinase catalytic subunit delta isoform isoform X1 [K00922; EC 2.7.1.153]
- CTSK (106979872): cathepsin K [K01371; EC 3.4.22.38]
- NFKB1 (106984704): nuclear factor NF-kappa-B p105 subunit [K02580]
- PIK3R2 (106969150): phosphatidylinositol 3-kinase regulatory subunit beta [K02649]
- PIK3R3 (106973297): LOW QUALITY PROTEIN: phosphatidylinositol 3-kinase regulatory subunit gamma [K02649]
- PIK3R1 (106976917): phosphatidylinositol 3-kinase regulatory subunit alpha isoform X2 [K02649]
- TNF (106983958): tumor necrosis factor superfamily, member 2 [K03156]
- TNFRSF1A (106965450): tumor necrosis factor receptor superfamily member 1A [K03158]
- TRAF2 (106989490): TNF receptor-associated factor 2 isoform X1 [K03173; EC 2.3.2.27]
- TRAF6 (106976941): TNF receptor-associated factor 6 [K03175; EC 2.3.2.27]
- PPP3CB (106970974): serine/threonine-protein phosphatase 2B catalytic subunit beta isoform isoform X1 [K04348; EC 3.1.3.16]
- PPP3CC (106981120): serine/threonine-protein phosphatase 2B catalytic subunit gamma isoform isoform X1 [K04348; EC 3.1.3.16]
- PPP3CA (106982482): protein phosphatase 3 catalytic subunit alpha isoform X1 [K04348; EC 3.1.3.16]
- GRB2 (106987795): growth factor receptor-bound protein 2 isoform X1 [K04364]
- MAP2K1 (106980282): dual specificity mitogen-activated protein kinase kinase 1 isoform X2 [K04368; EC 2.7.12.2]
- MAPK3 (106969232): mitogen-activated protein kinase 3 isoform X2 [K04371; EC 2.7.11.24]
- MAPK1 (106990008): mitogen-activated protein kinase 1 [K04371; EC 2.7.11.24]
- FOS (106974355): protein c-Fos [K04379]
- IL1A (106976018): interleukin 1 alpha [K04383]
- IL1R1 (106968747): interleukin 1 receptor type I [K04386]
- TGFBR2 (106984570): TGF-beta receptor type-2 isoform X1 [K04388; EC 2.7.11.30]
- RAC1 (106982604): ras-related C3 botulinum toxin substrate 1 isoform X2 [K04392]
- TAB1 (106981055): TAK1-binding protein 1 [K04403]
- TAB2 (106987183): TAK1-binding protein 2 [K04404]
- MAP3K7 (106983077): mitogen-activated protein kinase kinase kinase 7 isoform X1 [K04427; EC 2.7.11.25]
- MAP2K7 (106970785): dual specificity mitogen-activated protein kinase kinase 7 isoform X1 [K04431; EC 2.7.12.2]
- MAP2K6 (106988444): dual specificity mitogen-activated protein kinase kinase 6 isoform X1 [K04433; EC 2.7.12.2]
- MAPK9 (106969894): mitogen-activated protein kinase 9 isoform X1 [K04440; EC 2.7.11.24]
- MAPK10 (106970668): mitogen-activated protein kinase 10 isoform X3 [K04440; EC 2.7.11.24]
- MAPK8 (106989581): mitogen-activated protein kinase 8 isoform X1 [K04440; EC 2.7.11.24]
- MAPK14 (106972759): mitogen-activated protein kinase 14 isoform X1 [K04441; EC 2.7.11.24]
- MAPK13 (106972806): mitogen-activated protein kinase 13 isoform X1 [K04441; EC 2.7.11.24]
- MAPK12 (106987636): mitogen-activated protein kinase 12 isoform X1 [K04441; EC 2.7.11.24]
- MAPK11 (106987637): mitogen-activated protein kinase 11 isoform X1 [K04441; EC 2.7.11.24]
- NFATC1 (106977679): nuclear factor of activated T-cells, cytoplasmic 1 [K04446]
- JUN (106974986): transcription factor AP-1 [K04448]
- JUND (113593522): transcription factor jun-D [K04449]
- AKT3 (106975558): RAC-gamma serine/threonine-protein kinase isoform X2 [K04456; EC 2.7.11.1]
- AKT2 (106979622): RAC-beta serine/threonine-protein kinase isoform X1 [K04456; EC 2.7.11.1]
- AKT1 (106985046): RAC-alpha serine/threonine-protein kinase [K04456; EC 2.7.11.1]
- MAP3K14 (106988147): mitogen-activated protein kinase kinase kinase 14 [K04466; EC 2.7.11.25]
- CHUK (106966935): inhibitor of nuclear factor kappa-B kinase subunit alpha isoform X1 [K04467; EC 2.7.11.10]
- NFKB2 (106966950): nuclear factor NF-kappa-B p100 subunit [K04469]
- FOSL1 (106971130): fos-like antigen 1 [K04502]
- IL1B (106976013): interleukin 1 beta [K04519]
- CALCR (106969994): calcitonin receptor [K04576]
- TGFBR1 (106972043): TGF-beta receptor type-1 isoform X3 [K04674; EC 2.7.11.30]
- IFNG (106966359): interferon gamma [K04687]
- IRF9 (106987855): interferon regulatory factor 9 [K04693]
- SOCS1 (113594856): suppressor of cytokine signaling 1 [K04694]
- SOCS3 (113597026): suppressor of cytokine signaling 3 [K04696]
- NFKBIA (106965509): NF-kappa-B inhibitor alpha [K04734]
- RELA (106971136): transcription factor p65 [K04735]
- ITPR1 (106978946): inositol 1,4,5-triphosphate receptor type 1 [K04958]
- ITPR2 (106968786): inositol 1,4,5-triphosphate receptor type 2 [K04959]
- ITPR3 (106976077): inositol 1,4,5-triphosphate receptor type 3 [K04960]
- CSF1R (106985394): macrophage colony-stimulating factor 1 receptor [K05090; EC 2.7.10.1]
- IFNAR1 (106966457): interferon receptor 1 [K05130]
- IFNAR2 (106966459): interferon receptor 2 [K05131]
- IFNGR1 (106985768): interferon gamma receptor 1 [K05132]
- IFNGR2 (106966456): interferon gamma receptor 2 [K05133]
- TNFRSF11A (113602289): tumor necrosis factor receptor superfamily member 11A isoform X1 [K05147]
- TNFRSF11B (106975534): tumor necrosis factor receptor superfamily member 11B [K05148]
- IFNB1 (106971145): interferon beta [K05415]
- CSF1 (106977865): macrophage colony-stimulating factor 1 [K05453]
- TNFSF11 (106971982): tumor necrosis factor ligand superfamily member 11 [K05473]
- FYN (106968910): tyrosine-protein kinase Fyn isoform X1 [K05703; EC 2.7.10.2]
- ATP2A1 (106966172): LOW QUALITY PROTEIN: sarcoplasmic/endoplasmic reticulum calcium ATPase 1 [K05853; EC 7.2.2.10]
- ATP2A2 (106967538): sarcoplasmic/endoplasmic reticulum calcium ATPase 2 [K05853; EC 7.2.2.10]
- ATP2A3 (106987362): sarcoplasmic/endoplasmic reticulum calcium ATPase 3 isoform X1 [K05853; EC 7.2.2.10]
- SYK (106976132): tyrosine-protein kinase SYK isoform X1 [K05855; EC 2.7.10.2]
- LCK (106982436): tyrosine-protein kinase Lck isoform X2 [K05856; EC 2.7.10.2]
- PLCG2 (106984018): 1-phosphatidylinositol 4,5-bisphosphate phosphodiesterase gamma-2 isoform X1 [K05859; EC 3.1.4.11]
- CAMK4 (106975674): calcium/calmodulin-dependent protein kinase type IV [K05869; EC 2.7.11.17]
- CREB1 (106967098): cyclic AMP-responsive element-binding protein 1 isoform X3 [K05870]
- PPP3R1 (106967692): serine/threonine-protein phosphatase 2B regulatory subunit [K06268]
- PPP3R2 (106972076): serine/threonine-protein phosphatase 2B regulatory subunit [K06268]
- FCGR3A (106986773): low affinity immunoglobulin gamma Fc region receptor III-A isoform X1 [K06463]
- ITGB3 (106988847): integrin beta-3 [K06493]
- FCGR1A (106982107): LOW QUALITY PROTEIN: high affinity immunoglobulin gamma Fc receptor I [K06498]
- 106985962: signal-regulatory protein beta-1-like isoform X1 [K06551]
- SIRPA (106985987): tyrosine-protein phosphatase non-receptor type substrate 1 isoform X2 [K06551]
- 106986020: signal-regulatory protein beta-1-like [K06551]
- 106989612: signal-regulatory protein beta-1-like [K06551]
- 106989613: signal-regulatory protein beta-1-like isoform X1 [K06551]
- IKBKB (106990012): inhibitor of nuclear factor kappa-B kinase subunit beta isoform X1 [K07209; EC 2.7.11.10]
- IKBKG (106988817): inhibitor of nuclear factor kappa-B kinase subunit gamma [K07210]
- LCP2 (106973445): lymphocyte cytosolic protein 2 [K07361]
- TEC (106975039): tyrosine-protein kinase Tec [K07364; EC 2.7.10.2]
- BTK (106984233): tyrosine-protein kinase BTK [K07370; EC 2.7.10.2]
- BLNK (106984809): B-cell linker protein [K07371]
- TYROBP (106974710): TYRO protein tyrosine kinase-binding protein isoform X1 [K07992]
- NOX1 (106983528): LOW QUALITY PROTEIN: NADPH oxidase 1 [K08008]
- 113604395: cytochrome b-245 light chain [K08009]
- NCF2 (106975923): neutrophil cytosol factor 2 isoform X1 [K08010]
- NCF1 (106977527): neutrophil cytosol factor 1 isoform X1 [K08011]
- NCF4 (106981033): neutrophil cytosol factor 4 isoform X1 [K08012]
- GAB2 (106980802): GRB2-associated-binding protein 2 [K08091]
- PPARG (106977134): peroxisome proliferator-activated receptor gamma isoform X1 [K08530]
- CYLD (106977674): ubiquitin carboxyl-terminal hydrolase CYLD isoform X1 [K08601; EC 3.4.19.12]
- JUNB (113596612): transcription factor JunB [K09028]
- FOSB (106973595): protein FosB isoform X1 [K09029]
- FOSL2 (106967873): fos-like antigen 2 [K09030]
- SPI1 (106978062): transcription factor PU.1 [K09438]
- MITF (106985486): microphthalmia-associated transcription factor [K09455]
- JAK1 (106983739): tyrosine-protein kinase JAK1 [K11217; EC 2.7.10.2]
- TYK2 (106980310): non-receptor tyrosine-protein kinase TYK2 [K11219; EC 2.7.10.2]
- STAT1 (106979712): signal transducer and activator of transcription 1 [K11220]
- STAT2 (106986878): signal transducer and activator of transcription 2 [K11221]
- FCGR2B (106986772): low affinity immunoglobulin gamma Fc region receptor II-b [K12560]
- TGFB1 (106987682): transforming growth factor beta-1 [K13375]
- TGFB2 (106979500): transforming growth factor beta-2 [K13376]
- OSCAR (106980904): osteoclast-associated immunoglobulin-like receptor [K14377]
- TREM2 (106985430): triggering receptor expressed on myeloid cells 2 [K14378]
- ACP5 (106983939): tartrate-resistant acid phosphatase type 5 [K14379; EC 3.1.3.2]
- FHL2 (106977955): four and a half LIM domains protein 2 [K14380]
- SQSTM1 (106969863): sequestosome-1 [K14381]
- NFATC2 (106980384): nuclear factor of activated T-cells, cytoplasmic 2 [K17332]
- TMEM64 (106984672): transmembrane protein 64 [K26770]

Name of this pathway: Osteoclast differentiation - Acinonyx jubatus (cheetah)
KEGG pathway aju04380
Class: Organismal Systems > Development and regeneration
